Threonine biosynthesis in Cloacibacillus porcorum CL-84 T

Genome GCF_001701045.1 (Synergistota); 2 of 3 orthologous groups present.

- ThrB, Homoserine kinase (COG0083; EC 2.7.1.39): BED41_RS07030 (WP_066744386.1, 342 aa)
  L-homoserine + ATP = O-phospho-L-homoserine + ADP + H(+)
- ThrC, Threonine synthase (COG0498; EC 4.2.3.1): BED41_RS07025 (WP_066744384.1, 346 aa), BED41_RS09160 (WP_066745096.1, 364 aa)
  O-phospho-L-homoserine + H2O = L-threonine + phosphate
Not found in this genome: SrkA (COG2334)
